Heme O biosynthesis in Acinetobacter bohemicus

Class: Porphyrin-containing compound metabolism. Proteins placed by automatic annotation (unreviewed entries).

Sub-pathway: heme O from protoheme
Step 1 of 1: heme o synthase (EC 2.5.1.141). Genes: cyoE (SAMN05444586_1009101, A0A1I6T487)
  heme b + (2E,6E)-farnesyl diphosphate + H2O = Fe(II)-heme o + diphosphate [RHEA:28070]
